Lipoprotein biosynthesis (N-acyl transfer) in Agromyces hippuratus

Class: Protein modification. Proteins placed by automatic annotation (unreviewed entries).

Member: apolipoprotein N-acyltransferase (EC 2.3.1.269). Genes: lnt (BJY17_000671, A0A852WXW8)
  N-terminal S-1,2-diacyl-sn-glyceryl-L-cysteinyl-[lipoprotein] + a glycerophospholipid = N-acyl-S-1,2-diacyl-sn-glyceryl-L-cysteinyl-[lipoprotein] + a 2-acyl-sn-glycero-3-phospholipid + H(+) [RHEA:48228]
